EMBL GEMs Bacteroides ihuae Marseille P2824: Cofactor and Prosthetic Group Biosynthesis
Organism: Bacteroides ihuae Marseille P2824
102 reactions and 80 genes.
The model file names no subsystems; reactions are grouped by the subsystem or pathway that their identifiers have in BiGG, VMH, KEGG or MetaCyc, so a group may be only a fragment of its pathway.

- Chorismate + L-Glutamine => 4-amino-4-deoxychorismate + L-Glutamate in the cytosol. 4-amino-4-deoxychorismate synthase (EC 2.6.1.85), encoded by WP_071147210.1.
- 4-amino-4-deoxychorismate => 4-Aminobenzoate + H+ + Pyruvate in the cytosol. 4-aminobenzoate synthase (EC 4.1.3.38), encoded by WP_071146110.1 or WP_071147210.1 or WP_071147211.1.
- 4-Aminobenzoate + 6-hydroxymethyl-dihydropterin pyrophosphate => Dihydropteroate + Diphosphate in the cytosol. Dihydropteroate synthase (EC 2.5.1.15), encoded by WP_071147373.1.
- ATP + Dihydropteroate + L-Glutamate => ADP + 7,8-Dihydrofolate + H+ + Phosphate in the cytosol. Dihydrofolate synthase (EC 6.3.2.17), encoded by WP_071145212.1.
- 7,8-Dihydrofolate + H+ + NADPH <=> NADP+ + 5,6,7,8-Tetrahydrofolate in the cytosol. Dihydrofolate reductase (EC 1.5.1.3), encoded by WP_071145586.1.
- Glyceraldehyde 3-phosphate + H+ + Pyruvate => CO2 + 1-deoxy-D-xylulose 5-phosphate in the cytosol. 1-deoxy-D-xylulose 5-phosphate synthase (EC 2.2.1.7), encoded by WP_071147067.1.
- 1-deoxy-D-xylulose 5-phosphate + H+ + NADPH => 2-C-methyl-D-erythritol 4-phosphate + NADP+ in the cytosol. 1-deoxy-D-xylulose reductoisomerase (EC 1.1.1.267), encoded by WP_071145561.1.
- 2-C-methyl-D-erythritol 4-phosphate + CTP + H+ => 4-(cytidine 5'-diphospho)-2-C-methyl-D-erythritol + Diphosphate in the cytosol. 2-C-methyl-D-erythritol 4-phosphate cytidylyltransferase (EC 2.7.7.60), encoded by WP_071147240.1.
- 4-(cytidine 5'-diphospho)-2-C-methyl-D-erythritol + ATP => 2-phospho-4-(cytidine 5'-diphospho)-2-C-methyl-D-erythritol + ADP + H+ in the cytosol. 4-(cytidine 5'-diphospho)-2-C-methyl-D-erythritol kinase (EC 2.7.1.148), encoded by WP_071146623.1.
- 2-phospho-4-(cytidine 5'-diphospho)-2-C-methyl-D-erythritol => 2-C-methyl-D-erythritol 2,4-cyclodiphosphate + CMP in the cytosol. 2-C-methyl-D-erythritol 2,4-cyclodiphosphate synthase (EC 4.6.1.12), encoded by WP_071147182.1.
- 1-deoxy-D-xylulose 5-phosphate + NAD+ + O-Phospho-4-hydroxy-L-threonine => CO2 + H+ + 2 H2O + NADH + Pyridoxine 5'-phosphate + Phosphate in the cytosol. Pyridoxine 5'-phosphate synthase, encoded by WP_071147020.1 or (WP_071147020.1 and WP_071147245.1).
- O2 + Pyridoxine 5'-phosphate => Hydrogen peroxide + Pyridoxal 5'-phosphate in the cytosol. Pyridoxine 5'-phosphate oxidase (EC 1.4.3.5), encoded by WP_071145366.1.
- D-Alanine + Pyridoxal 5'-phosphate => Pyridoxamine 5'-phosphate + Pyruvate in the cytosol. D-alanine transaminase, encoded by WP_071146650.1.
- H2O + Pyridoxamine 5'-phosphate => Phosphate + Pyridoxamine in the cytosol. Hypothetical enyme (EC 3.1.3.74), no gene assigned.
- H2O + O2 + Pyridoxamine 5'-phosphate => Hydrogen peroxide + Ammonium + Pyridoxal 5'-phosphate in the cytosol. Pyridoxamine 5'-phosphate oxidase (EC 1.4.3.5), encoded by WP_071145366.1.
- L-Alanine + Pyridoxal 5'-phosphate => Pyridoxamine 5'-phosphate + Pyruvate in the cytosol. Alanine transaminase, encoded by WP_071146650.1.
- H2O + Pyridoxal 5'-phosphate => Phosphate + Pyridoxal in the cytosol. Pyridoxal 5-phosphate phosphatase (EC 3.1.3.74), encoded by WP_071147839.1.
- ATP + Pyridoxal => ADP + H+ + Pyridoxal 5'-phosphate in the cytosol. Pyridoxal kinase (EC 2.7.1.35), no gene assigned.
- H2O + Pyridoxine 5'-phosphate => Phosphate + Pyridoxine in the cytosol. Pyridoxine 5-phosphate phosphatase (EC 3.1.3.74), encoded by WP_071147839.1.
- ATP + Dehydroglycine + 1-deoxy-D-xylulose 5-phosphate + H+ + IscS with bound sulfur + NADPH => 4-Methyl-5-(2-phosphoethyl)-thiazole + AMP + CO2 + 2 H2O + IscS sulfur acceptor protein + NADP+ + Diphosphate in the cytosol. Thiazole phosphate synthesis, no gene assigned.
- 2-Methyl-4-amino-5-hydroxymethylpyrimidine diphosphate + 4-Methyl-5-(2-phosphoethyl)-thiazole + H+ => Diphosphate + Thiamin monophosphate in the cytosol. Thiamine-phosphate diphosphorylase (EC 2.5.1.3), encoded by WP_071146510.1 or WP_071146512.1 or WP_071146527.1.
- ATP + Thiamin monophosphate => ADP + Thiamine diphosphate in the cytosol. Thiamine-phosphate kinase (EC 2.7.4.16), encoded by WP_071144952.1.
- 2 H2O + Thiamine diphosphate => H+ + 2 Phosphate + Thiamin in the cytosol. Acidphosphatase (EC 3.1.3.2), no gene assigned.
- L-Cysteine + IscS sulfur acceptor protein => L-Alanine + IscS with bound sulfur in the cytosol. ISC Cysteine desulfuration, no gene assigned.
- ATP + L-Glutamate + TRNA (Glu) => AMP + L-Glutamyl-tRNA(Glu) + Diphosphate in the cytosol. Glutamyl-tRNA synthetase (EC 6.1.1.24), encoded by WP_071147768.1.
- L-Glutamyl-tRNA(Glu) + H+ + NADPH => L-Glutamate 1-semialdehyde + NADP+ + TRNA (Glu) in the cytosol. Glutamyl-tRNA reductase (EC 1.2.1.70), no gene assigned.
- L-Glutamate 1-semialdehyde <=> 5-Amino-4-oxopentanoate in the cytosol. Glutamate-1-semialdehyde aminotransferase (EC 5.4.3.8), no gene assigned.
- 2 5-Amino-4-oxopentanoate => H+ + 2 H2O + Porphobilinogen in the cytosol. Porphobilinogen synthase (EC 4.2.1.24), no gene assigned.
- H2O + 4 Porphobilinogen => Hydroxymethylbilane + 4 Ammonium in the cytosol. Hydroxymethylbilane synthase (EC 4.3.1.8), no gene assigned.
- Hydroxymethylbilane => H2O + Uroporphyrinogen III in the cytosol. Uroporphyrinogen-III synthase (EC 4.2.1.75), encoded by WP_071145696.1 or WP_071147175.1.
- 2 S-Adenosyl-L-methionine + Uroporphyrinogen III => 2 S-Adenosyl-L-homocysteine + Dihydrosirohydrochlorin + H+ in the cytosol. Uroporphyrinogen methyltransferase (EC 2.1.1.107), encoded by WP_071145696.1 or WP_071147175.1.
- Dihydrosirohydrochlorin + NAD+ => H+ + NADH + Sirohydrochlorin in the cytosol. Sirohydrochlorin dehydrogenase (NAD) (EC 1.3.1.76), encoded by WP_071145696.1.
- Fe2+ + Sirohydrochlorin => 3 H+ + Siroheme in the cytosol. Sirohydrochlorin ferrochelatase (EC 4.99.1.4), encoded by WP_071145696.1.
- 4 H+ + Uroporphyrinogen III => 4 CO2 + Coproporphyrinogen III in the cytosol. Uroporphyrinogen decarboxylase (uroporphyrinogen III) (EC 4.1.1.37), no gene assigned.
- Coproporphyrinogen III + 2 H+ + O2 => 2 CO2 + 2 H2O + Protoporphyrinogen IX in the cytosol. Coproporphyrinogen oxidase (O2 required) (EC 1.3.3.3), encoded by WP_071147041.1 or WP_071147868.1.
- 1.5 O2 + Protoporphyrinogen IX => 3 H2O + Protoporphyrin in the cytosol. Protoporphyrinogen oxidase (aerobic) (EC 1.3.3.4), encoded by WP_071147338.1.
- Fe2+ + Protoporphyrin => 2 H+ + Protoheme in the cytosol. Ferrochelatase (EC 4.99.1.1), encoded by WP_071147537.1.
- 2 S-Adenosyl-L-methionine + Coproporphyrinogen III => 2 CO2 + 2 5'-Deoxyadenosine + 2 L-Methionine + Protoporphyrinogen IX in the cytosol. Oxygen Independent coproporphyrinogen-III oxidase (EC 1.3.99.22), encoded by WP_071146107.1.
- 5'-Deoxyadenosine + H2O => 5'-deoxyribose + Adenine in the cytosol. 5'-deoxyadenosine nuclosidase, encoded by WP_071146994.1.
- L-Glutamate + 2-Oxo-3-hydroxy-4-phosphobutanoate <=> 2-Oxoglutarate + O-Phospho-4-hydroxy-L-threonine in the cytosol. O-Phospho-4-hydroxy-L-threonine:2-oxoglutarate aminotransferase (EC 2.6.1.52), no gene assigned.
- H2O + O-Phospho-4-hydroxy-L-threonine => 4-Hydroxy-L-threonine + Phosphate in the cytosol. 4-Hydroxy-L-threonine synthase (EC 4.2.3.1), encoded by WP_071147876.1.
- 4-Hydroxy-L-threonine + ATP => ADP + H+ + O-Phospho-4-hydroxy-L-threonine in the cytosol. 4-Hydroxy-L-threonine kinase (EC 2.7.1), no gene assigned.
- 5-amino-1-(5-phospho-D-ribosyl)imidazole + H2O => 4-Amino-2-methyl-5-phosphomethylpyrimidine + 2 Formate + 4 H+ in the cytosol. 4-amino-2-methyl-5-phosphomethylpyrimidine synthetase, encoded by WP_071146525.1.
- 4-Amino-2-methyl-5-phosphomethylpyrimidine + ATP => 2-Methyl-4-amino-5-hydroxymethylpyrimidine diphosphate + ADP in the cytosol. Phosphomethylpyrimidine kinase (EC 2.7.4.7), encoded by WP_071146510.1.
- 5-amino-1-(5-phospho-D-ribosyl)imidazole + H2O + NAD+ => 4-Amino-2-methyl-5-phosphomethylpyrimidine + 2 Formate + 3 H+ + NADH in the cytosol. 4-amino-2-methyl-5-phosphomethylpyrimidine synthetase, encoded by WP_071146525.1.
- L-Aspartate + H+ => Beta-Alanine + CO2 in the cytosol. Aspartate 1-decarboxylase (EC 4.1.1.15), encoded by WP_071145406.1.
- Beta-Alanine + ATP + (R)-Pantoate => AMP + H+ + (R)-Pantothenate + Diphosphate in the cytosol. Pantothenate synthase (EC 6.3.2.1), encoded by WP_071145407.1.
- ATP + (R)-Pantothenate => D-4'-Phosphopantothenate + ADP + H+ in the cytosol. Pantothenate kinase (EC 2.7.1.33), encoded by WP_071145128.1 or WP_071147025.1.
- L-Aspartate + O2 => H+ + Hydrogen peroxide + Iminoaspartate in the cytosol. L-aspartate oxidase (EC 1.4.3.16), no gene assigned.
- Dihydroxyacetone phosphate + Iminoaspartate => 2 H2O + Phosphate + Quinolinate in the cytosol. Quinolinate synthase (EC 2.5.1.72), encoded by WP_071147558.1.
- 2 H+ + 5-Phospho-alpha-D-ribose 1-diphosphate + Quinolinate => CO2 + Nicotinate D-ribonucleotide + Diphosphate in the cytosol. Nicotinate-nucleotide diphosphorylase (carboxylating) (EC 2.4.2.19), encoded by WP_071145357.1.
- D-Ribulose 5-phosphate => 3,4-dihydroxy-2-butanone 4-phosphate + Formate + H+ in the cytosol. 3,4-Dihydroxy-2-butanone-4-phosphate synthase (EC 4.1.99.12), encoded by WP_071147275.1.
- 4-(1-D-Ribitylamino)-5-aminouracil + 3,4-dihydroxy-2-butanone 4-phosphate => 6,7-Dimethyl-8-(1-D-ribityl)lumazine + 2 H2O + Phosphate in the cytosol. Riboflavin synthase (EC 2.5.1.78), encoded by WP_071144997.1 and WP_071145424.1.
- 2 6,7-Dimethyl-8-(1-D-ribityl)lumazine => 4-(1-D-Ribitylamino)-5-aminouracil + Riboflavin in the cytosol. Riboflavin synthase (EC 2.5.1.9), encoded by WP_071145424.1 or (WP_071144997.1 and WP_071145424.1).
- H+ + NADPH + Riboflavin => NADP+ + Reduced riboflavin in the cytosol. Flavin reductase (EC 1.5.1.41), encoded by WP_071147284.1.
- ATP + Riboflavin => ADP + FMN + H+ in the cytosol. Riboflavin kinase (EC 2.7.1.26), encoded by WP_071147742.1.
- ATP + FMN + H+ => FAD + Diphosphate in the cytosol. FMN adenylyltransferase (EC 2.7.7.2), encoded by WP_071147742.1.
- FMN + H+ + NADH => Reduced FMN + NAD+ in the cytosol. FMN reductase (EC 1.5.1.42), encoded by WP_071146210.1.
- H+ + 1-hydroxy-2-methyl-2-(E)-butenyl 4-diphosphate + NADH => Dimethylallyl diphosphate + H2O + NAD+ in the cytosol. 1-hydroxy-2-methyl-2-(E)-butenyl 4-diphosphate reductase (dmpp) (EC 1.17.1.2), encoded by WP_071145479.1 or WP_071145598.1.
- Dimethylallyl diphosphate + Isopentenyl diphosphate => Geranyl diphosphate + Diphosphate in the cytosol. Dimethylallyltranstransferase (EC 2.5.1.1), encoded by WP_071145596.1 or WP_071147916.1.
- Geranyl diphosphate + Isopentenyl diphosphate => Farnesyl diphosphate + Diphosphate in the cytosol. Geranyltranstransferase (EC 2.5.1.10), encoded by WP_071145596.1 or WP_071147916.1.
- Farnesyl diphosphate + 5 Isopentenyl diphosphate => All-trans-Octaprenyl diphosphate + 5 Diphosphate in the cytosol. Octaprenyl pyrophosphate synthase (EC 2.5.1.90), encoded by WP_071147916.1.
- 1,4-Dihydroxy-2-naphthoate + All-trans-Octaprenyl diphosphate => 2-Demethylmenaquinone 8 + CO2 + H+ + Diphosphate in the cytosol. 1,4-dihydroxy-2-naphthoate octaprenyltransferase, encoded by WP_071145573.1.
- 1,4-Dihydroxy-2-naphthoate + H+ + All-trans-Octaprenyl diphosphate => 2-Demethylmenaquinol 8 + CO2 + Diphosphate in the cytosol. 1,4-dihydroxy-2-naphthoate octaprenyltransferase (EC 2.5.1.74), encoded by WP_071145573.1.
- 2-Demethylmenaquinol 8 + S-Adenosyl-L-methionine => S-Adenosyl-L-homocysteine + H+ + Menaquinol 8 in the cytosol. S-adenosylmethione:2-demthylmenaquinole methyltransferase (menaquinone 8) (EC 2.1.1.163), encoded by WP_071145538.1.
- Farnesyl diphosphate + 8 Isopentenyl diphosphate => 8 Diphosphate + Undecaprenyl diphosphate in the cytosol. Undecaprenyl diphosphate synthase (EC 2.5.1, 2.5.1.31, 2.5.1.), encoded by WP_071147341.1.
- Isopentenyl diphosphate <=> Dimethylallyl diphosphate in the cytosol. Isopentenyl-diphosphate D-isomerase (EC 5.3.3.2), encoded by WP_071147869.1.
- D-Erythrose 4-phosphate + H2O + NAD+ <=> 4-Phospho-D-erythronate + 2 H+ + NADH in the cytosol. Erythrose 4-phosphate dehydrogenase (EC 1.2.1.72), encoded by WP_071145416.1.
- 4-Phospho-D-erythronate + NAD+ <=> H+ + NADH + 2-Oxo-3-hydroxy-4-phosphobutanoate in the cytosol. Erythronate 4-phosphate (4per) dehydrogenase (EC 1.1.1.290), encoded by WP_071147491.1.
- FAD + H+ + NADH => FADH2 + NAD+ in the cytosol. FAD reductase (EC 1.5.1.45), encoded by WP_071146513.1.
- ATP + GDP => AMP + H+ + Guanosine 3',5'-bis(diphosphate) in the cytosol. GDP diphosphokinase (EC 2.7.6.5), encoded by WP_071147858.1.
- H2O + Guanosine 3',5'-bis(diphosphate) => GDP + Diphosphate in the cytosol. Guanosine-3',5'-bis(diphosphate) 3'-diphosphatase (EC 3.1.7.2), encoded by WP_071145469.1 or WP_071147858.1.
- GTP + H2O => 2-Amino-4-hydroxy-6-(erythro-1,2,3-trihydroxypropyl)dihydropteridine triphosphate + Formate + H+ in the cytosol. GTP cyclohydrolase I (EC 3.5.4.16), encoded by WP_071145359.1 or WP_071147235.1.
- 2-Amino-4-hydroxy-6-(erythro-1,2,3-trihydroxypropyl)dihydropteridine triphosphate + H2O => Dihydroneopterin monophosphate + H+ + Diphosphate in the cytosol. Dihydroneopterin triphosphate pyrophosphatase (EC 3.6.1.67), encoded by WP_071145915.1 or WP_071147948.1.
- Dihydroneopterin monophosphate + H2O => Dihydroneopterin + Phosphate in the cytosol. Dihydroneopterin monophosphate dephosphorylase (EC 3.6.1.-), encoded by WP_071145915.1 or WP_071147948.1.
- Dihydroneopterin <=> 6-hydroxymethyl dihydropterin + Glycolaldehyde in the cytosol. Dihydroneopterin aldolase reversible (EC 4.1.2.25), encoded by WP_071144891.1 or WP_071145717.1.
- 6-hydroxymethyl dihydropterin + ATP => 6-hydroxymethyl-dihydropterin pyrophosphate + AMP + H+ in the cytosol. 6-hydroxymethyl-dihydropterin pyrophosphokinase (EC 2.7.6.3), encoded by WP_071147583.1.
- GTP + 3 H2O => 2,5-Diamino-6-(ribosylamino)-4-(3H)-pyrimidinone 5'-phosphate + Formate + 2 H+ + Diphosphate in the cytosol. GTP cyclohydrolase II (25drapp) (EC 3.5.4.25), encoded by WP_071147275.1.
- 2,5-Diamino-6-(ribosylamino)-4-(3H)-pyrimidinone 5'-phosphate + H+ + H2O => 5-Amino-6-(5'-phosphoribosylamino)uracil + Ammonium in the cytosol. Diaminohydroxyphosphoribosylaminopryrimidine deaminase (25drapp) (EC 3.5.4.26), encoded by WP_071147339.1.
- 5-Amino-6-(5'-phosphoribosylamino)uracil + H+ + NADPH => 5-Amino-6-(5'-phosphoribitylamino)uracil + NADP+ in the cytosol. 5-amino-6-(5-phosphoribosylamino)uracil reductase (EC 1.1.1.193), encoded by WP_071147339.1.
- 5-Amino-6-(5'-phosphoribitylamino)uracil + H2O => 4-(1-D-Ribitylamino)-5-aminouracil + Phosphate in the cytosol. Pyrimidine phosphatase (EC 3.1.3.-), no gene assigned.
- ATP + GTP => AMP + Guanosine 3'-diphosphate 5'-triphosphate + H+ in the cytosol. GTP diphosphokinase (EC 2.7.6.5), encoded by WP_071147858.1.
- Guanosine 3'-diphosphate 5'-triphosphate + H2O => GTP + Diphosphate in the cytosol. Guanosine 3'-diphosphate 5'-triphosphate 3'-diphosphatase (EC 3.1.7.2), encoded by WP_071145469.1 or WP_071147858.1.
- 4-Methyl-5-(2-hydroxyethyl)-thiazole + ATP => 4-Methyl-5-(2-phosphoethyl)-thiazole + ADP + H+ in the cytosol. Hydroxyethylthiazole kinase (EC 2.7.1.50), encoded by WP_071146513.1.
- 4-Amino-5-hydroxymethyl-2-methylpyrimidine + ATP => 4-Amino-2-methyl-5-phosphomethylpyrimidine + ADP + H+ in the cytosol. Hydroxymethylpyrimidine kinase (ATP) (EC 2.7.1.49), encoded by WP_071146510.1.
- Chorismate <=> Isochorismate in the cytosol. Isochorismate synthase (EC 5.4.4.2), encoded by WP_071146198.1.
- H+ + 1-hydroxy-2-methyl-2-(E)-butenyl 4-diphosphate + NADH => H2O + Isopentenyl diphosphate + NAD+ in the cytosol. 1-hydroxy-2-methyl-2-(E)-butenyl 4-diphosphate reductase (ipdp) (EC 1.17.1.2), encoded by WP_071145479.1 or WP_071145598.1.
- 3-Methyl-2-oxobutanoate + H2O + 5,10-Methylenetetrahydrofolate => 2-Dehydropantoate + 5,6,7,8-Tetrahydrofolate in the cytosol. 3-methyl-2-oxobutanoate hydroxymethyltransferase (EC 2.1.2.11), encoded by WP_071146432.1.
- 2-Dehydropantoate + H+ + NADPH => NADP+ + (R)-Pantoate in the cytosol. 2-dehydropantoate 2-reductase (EC 1.1.1.169), no gene assigned.
- H2O + NAD+ => AMP + 2 H+ + NMN in the cytosol. NAD diphosphatase (EC 3.6.1.9), encoded by WP_071145346.1 or WP_071146590.1.
- ATP + H+ + NMN => NAD+ + Diphosphate in the cytosol. Nicotinamide-nucleotide adenylyltransferase (EC 2.7.7.18), encoded by WP_071145569.1.
- ATP + NAD+ => ADP + H+ + NADP+ in the cytosol. NAD kinase (EC 2.7.1.23), encoded by WP_071147246.1.
- ATP + Deamino-NAD+ + Ammonium => AMP + H+ + NAD+ + Diphosphate in the cytosol. NAD synthase (nh3) (EC 6.3.1.5), encoded by WP_071145113.1.
- H2O + Nicotinamide => Nicotinate + Ammonium in the cytosol. Nicotinamidase (EC 3.5.1.19), encoded by WP_071144860.1.
- N-((R)-4-Phosphopantothenoyl)-L-cysteine + H+ => CO2 + Pantetheine 4'-phosphate in the cytosol. Phosphopantothenoylcysteine decarboxylase (EC 4.1.1.36), encoded by WP_071145834.1.
- ATP + H+ + Pantetheine 4'-phosphate => Dephospho-CoA + Diphosphate in the cytosol. Pantetheine-phosphate adenylyltransferase (EC 2.7.7.3), encoded by WP_071147645.1.
- ATP + Dephospho-CoA => ADP + CoA + H+ in the cytosol. Dephospho-CoA kinase (EC 2.7.1.24), encoded by WP_071145601.1.
- ATP + N Ribosylnicotinamide C11H15N2O5 => ADP + H+ + NMN in the cytosol. Ribosylnicotinamide kinase (EC 2.7.1.22), encoded by WP_071144936.1.
- 2-Succinyl-6-hydroxy-2,4-cyclohexadiene-1-carboxylate => H2O + O-Succinylbenzoate in the cytosol. O-succinylbenzoate-CoA synthase (EC 4.2.1.113), encoded by WP_071146195.1.
- ATP + CoA + O-Succinylbenzoate => AMP + Diphosphate + O-Succinylbenzoyl-CoA in the cytosol. O-succinylbenzoate-CoA ligase (EC 6.2.1.26), encoded by WP_071146194.1.
- O-Succinylbenzoyl-CoA => CoA + 1,4-Dihydroxy-2-naphthoate in the cytosol. Naphthoate synthase (EC 4.1.3.36), encoded by WP_071146196.1.
- S-Adenosyl-L-methionine + NADPH + L-Tyrosine => P-Cresol + 5'-Deoxyadenosine + Dehydroglycine + H+ + L-Methionine + NADP+ in the cytosol. Tyrosine lyase (EC 4.1.99.19), encoded by WP_071146526.1.

Genes: WP_071147876.1, WP_071146994.1, WP_071146110.1, WP_071147210.1, WP_071147211.1, WP_071146650.1, WP_071145538.1, WP_071146525.1, WP_071147339.1, WP_071145406.1, WP_071146623.1, WP_071147041.1, WP_071147868.1, WP_071146107.1, WP_071147275.1, WP_071145586.1, WP_071145212.1, WP_071145573.1, WP_071144891.1, WP_071145717.1, WP_071147373.1, WP_071145596.1, WP_071147916.1, WP_071145479.1, WP_071145598.1, WP_071145915.1, WP_071147948.1, WP_071145601.1, WP_071145561.1, WP_071147067.1, WP_071145416.1, WP_071146513.1, WP_071147537.1, WP_071147284.1, WP_071147742.1, WP_071146210.1, WP_071147858.1, WP_071145469.1, WP_071147768.1, WP_071145359.1, WP_071147235.1, WP_071146510.1, WP_071147583.1, WP_071146198.1, WP_071147869.1, WP_071147182.1, WP_071147240.1, WP_071146432.1, WP_071145346.1, WP_071146590.1, WP_071147246.1, WP_071145113.1, WP_071145569.1, WP_071144860.1, WP_071145357.1, WP_071146196.1, WP_071145407.1, WP_071145366.1, WP_071147020.1, WP_071147245.1, WP_071147839.1, WP_071147491.1, WP_071145128.1, WP_071147025.1, WP_071145834.1, WP_071147338.1, WP_071147645.1, WP_071147558.1, WP_071144997.1, WP_071145424.1, WP_071144936.1, WP_071145696.1, WP_071146194.1, WP_071146195.1, WP_071144952.1, WP_071146512.1, WP_071146527.1, WP_071146526.1, WP_071147341.1, WP_071147175.1